# Photosynthesis > CAM/C4 photosynthesis

Organism: Vanilla planifolia
Source: MapMan bin assignment (PLAZA 5.0)

Photosynthesis > CAM/C4 photosynthesis > phosphoenolpyruvate (PEP) carboxylase activity (5):
HPP92_005138, HPP92_008606, HPP92_008219, HPP92_024758, HPP92_011592

Photosynthesis > CAM/C4 photosynthesis > NAD-dependent malate dehydrogenase (1):
- HPP92_007446

Identifier: 1.4
Parent bin: Photosynthesis
Child terms with annotated genes: Photosynthesis > CAM/C4 photosynthesis > phosphoenolpyruvate (PEP) carboxylase activity (5); Photosynthesis > CAM/C4 photosynthesis > NAD-dependent malate dehydrogenase (1)
